# CTLA4
Organism: Canis lupus familiaris
Protein name: Cytotoxic T-lymphocyte protein 4

Ligands in cell-cell communication lists:
CD80: listed by ConnectomeDB2025; inferred from the human pair; PMID 17953528
CD86: listed by ConnectomeDB2025; inferred from the human pair; PMID 35999394
ICOSLG: listed by ConnectomeDB2025; inferred from the human pair; PMID 21530327
RGMB: listed by ConnectomeDB2025; inferred from the human pair; PMID 31061392